EMBL GEMs Magnetospirillum caucaseum SO 1: Nitrogen metabolism
Organism: Magnetospirillum caucaseum SO 1
9 reactions and 13 genes.
The model file names no subsystems; reactions are grouped by the subsystem or pathway that their identifiers have in BiGG, VMH, KEGG or MetaCyc, so a group may be only a fragment of its pathway.

1. Allantoinase (ALLTN), EC 3.5.2.5
   Allantoin + H2O -> Allantoate + H+  (cytosol)

2. L-glutamate ferredoxin oxidoreductase (GLMS_syn), EC 1.4.7.1
   2-Oxoglutarate + L-Glutamine + 2 H+ + 2 Reduced ferredoxin -> 2 L-Glutamate + 2 Oxidized ferredoxin  (cytosol)
   Genes: WP_008615931.1

3. GLYCL 2 (GLYCL_2), EC 2.1.2.10
   CO2 + 5,10-Methylenetetrahydrofolate + NADH + Ammonium -> Glycine + NAD+ + 5,6,7,8-Tetrahydrofolate  (cytosol)
   Genes: WP_008613992.1

4. Nitrogenase (NIT1b)
   16 ATP + 16 H2O + 4 Ferredoxin (reduced form 4:2) + Nitrogen -> 16 ADP + 6 H+ + H2 + 2 Ammonium + 16 Phosphate + 4 Ferredoxin (oxidized form 4:2)  (cytosol)
   Genes: WP_008621159.1 and WP_008621184.1 and WP_008621185.1 and WP_008621188.1 and WP_008621191.1 and WP_008621195.1 and WP_085988787.1

5. Nitrate reductase (Ubiquinol-8) (NO3R1bpp)
   Ubiquinol-8 [cytosol] + Nitrate [periplasm] -> Ubiquinone-8 [cytosol] + H2O [periplasm] + Nitrite [periplasm]
   Genes: WP_008614350.1 and WP_008614357.1 and WP_040475646.1

6. Nitrate reductase (Menaquinol-8) (periplasm) (NO3R2bpp), EC 1.7.99.4
   Menaquinol 8 [cytosol] + Nitrate [periplasm] -> Menaquinone 8 [cytosol] + H2O [periplasm] + Nitrite [periplasm]
   Genes: WP_008614350.1 and WP_008614357.1 and WP_040475646.1

7. Nitric oxide dioxygenase (NODOx), EC 1.14.12.17
   NADH + 2 Nitric oxide + 2 O2 -> H+ + NAD+ + 2 Nitrate  (cytosol)

8. Nitrate reductase (Cytochrome c) periplasmic (NO3R3pp)
   4 H+ [cytosol] + Nitrate [cytosol] + 2 Ferrocytochrome C [cytosol] -> H2O [cytosol] + Nitrite [cytosol] + 2 H+ [periplasm] + 2 Ferricytochrome c [cytosol]

9. Ureidoglycolate hydrolase (UGLYCH), EC 3.5.3.19
   2 H+ + H2O + (-)-Ureidoglycolate -> CO2 + Glyoxylate + 2 Ammonium  (cytosol)
   Genes: WP_085988772.1

Genes: WP_008615931.1, WP_008613992.1, WP_008621159.1, WP_008621184.1, WP_008621185.1, WP_008621188.1, WP_008621191.1, WP_008621195.1, WP_085988787.1, WP_008614350.1, WP_008614357.1, WP_040475646.1, WP_085988772.1